IgSF CAM signaling - Equus caballus (horse)
KEGG pathway ecb04517
Organism: Equus caballus (horse) (Eukaryotes > Animals > Mammals > Perissodactyla)
Derived from the reference map by orthology, which does not show that the pathway is active here.

[Interactions and regulation (reference wiring, genes placed by orthology)]
NRCAM binds NRCAM.
NRCAM activates the complex of NRP2 + PLXNA2 group (PLXNA2, PLXNA3, PLXNA1, PLXNA4), ANK2/ANK3, EZR and KCNQ2/KCNQ3.
ANK2/ANK3 binds SPTBN1 group (SPTBN1, SPTBN5, SPTBN4, SPTAN1, SPTBN2).
EZR binds ACTB/ACTG1.
F11R binds F11R.
F11R activates AFDN, RAPGEF6/RAPGEF2, the complex of PARD3 + PARD6B/PARD6A/PARD6G + PRKCI and TJP1/TJP2.
RAPGEF6/RAPGEF2 activates RAP1A/RAP1B/100049912 [RAP1A].
AFDN activates RAP1A/RAP1B/100049912 [RAP1A].
NFASC binds NRCAM.
CNTN1/CNTN2 binds NRCAM.
GLDN binds NRCAM.
NTN1 binds DCC.
DCC activates PTK2, NCK1, PAK1 and PLCG1/PLCG2.
PTK2 activates FYN/SRC.
FYN/SRC activates RHOA.
PLCG1/PLCG2 activates D-myo-Inositol 1,4,5-trisphosphate.
PAK1 activates CDC42 and RAC1.
NCK1 activates CDC42 and RAC1.
NTN1 binds the complex of UNC5D group (UNC5D, UNC5C, UNC5A, UNC5B) + DCC.
The complex of UNC5D group + DCC activates PTPN11/100146191 [PTPN11].
SRC activates the complex of UNC5D group + DCC by phosphorylation.
PTK2 activates the complex of UNC5D group + DCC by phosphorylation.
ITGA5/ITGB3 binds F11R.
ITGAL/ITGB2/100056049 [ITGB2] binds F11R.
JAM2/JAM3 binds JAM2.
JAM2 activates the complex of PARD3 + PARD6B/PARD6A/PARD6G + PRKCI and TJP1/TJP2.
ITGA4/ITGB1 binds JAM2.
JAM2/JAM3 binds JAM3.
JAM3 activates the complex of PARD3 + PARD6B/PARD6A/PARD6G + PRKCI and TJP1/TJP2.
CXADR binds JAM3.
ITGAM/ITGB2/100056049 [ITGB2] binds JAM3.
L1CAM binds L1CAM.
L1CAM activates KDR, FGFR1, the complex of NRP1 + PLXNA2 group, ANK2/ANK3 and EZR.
CNTN1/CNTN2 binds L1CAM.
GLDN binds NFASC.
NFASC activates ANK2/ANK3, EZR and SCN8A.
SLIT1/SLIT2 binds ROBO1/ROBO2.
ROBO1/ROBO2 activates SRGAP2/SRGAP1/SRGAP3 and ABL1.
ROBO1/ROBO2 inhibits AKT3/AKT1/AKT2.
ABL1 inhibits CTNNB1 by phosphorylation.
CTNNB1 binds CDH2.
SRGAP2/SRGAP1/SRGAP3 inhibits CDC42 and RHOA.
AKT3/AKT1/AKT2 inhibits GSK3B by phosphorylation.
GSK3B inhibits CTNNB1 by phosphorylation.
ROBO3 activates ROBO1/ROBO2.
ITGAX/ITGB2/100056049 [ITGB2] binds JAM3.
ITGA5/ITGB3 binds JAM3.
IGSF5 binds IGSF5.
IGSF5 activates MAGI1.
JAML/JAM3 binds CXADR.
CXADR activates TJP1, MPDZ, MAGI1 and RAPGEF6.
MAGI1 activates RAP1A/RAP1B/100049912 [RAP1A].
RAPGEF6 activates RAP1A/RAP1B/100049912 [RAP1A].
CXADR binds CXADR.
NRCAM binds NFASC.
The complex of CNTNAP1 + CNTN1 binds NFASC.
SLIT2 binds ROBO2.
ROBO2 inhibits NCK1.
ROBO2 activates SRGAP2/SRGAP1/SRGAP3.
SRGAP2/SRGAP1/SRGAP3 inhibits the complex of MYH11 group (MYH11, MYH9, MYH10, MYH14) + MYL9 group (MYL9, MYL6, MYL6B, LOC100051370, LOC100062440, 111771616 [MYL12]).
NCK1 activates the complex of WASL/111770701 [WASL] + PAK4 group (PAK4, PAK6, PAK1, PAK2, PAK3, PAK5).
The complex of WASL/111770701 [WASL] + PAK4 group activates ACTB/ACTG1.
NPHS1 activates NCK1.
ESAM binds ESAM.
ESAM activates MAGI1.
CLMP binds CLMP.
CLMP activates TJP1.
JAML binds JAML.
CXADR binds JAML.
CNTN1 binds CNTN1.
CNTN1 activates EPB41L1/EPB41L3/EPB41L2 and FYN.
EPB41L1/EPB41L3/EPB41L2 binds SPTAN1/SPTBN2.
NFASC binds CNTN1.
L1CAM binds CNTN1.
NRCAM binds CNTN1.
PTPRZ1 binds CNTN1.
CNTN2 binds CNTN2.
CNTN2 activates EPB41L1/EPB41L3/EPB41L2, KCNA1 group (KCNA1, KCNA2, KCNA4, KCNA6) and LYN.
CNTNAP1 activates CNTN1.
SLIT2 binds the complex of ROBO1 + ROBO4.
The complex of ROBO1 + ROBO4 activates UNC5D group, CDC42, PXN and GIT1.
UNC5D group inhibits KDR.
GIT1 inhibits ARF6.
ARF6 activates RAC1.
PXN inhibits ARF6.
CDC42 activates BAIAP2.
BAIAP2 indirectly activates ACTB/ACTG1.
SLIT3 binds the complex of ROBO1 + ROBO4.
ITGA4/ITGB1 binds JAML.
PTPRD/PTPRF/PTPRS binds PTPRD/PTPRF/PTPRS.
PTPRD/PTPRF/PTPRS activates PPFIA3 group (PPFIA3, PPFIA2, PPFIA4, PPFIA1, 111772089 [PPFIA]), the complex of CASKIN2/CASKIN1 + CASK and TRIO.
PPFIA3 group activates ERC1, RIMS1, GIT1 and GRIP2/GRIP1.
TRIO activates RHOA and RAC1.
LRFN5/LRFN4 binds PTPRD/PTPRF/PTPRS.
LRRC4B binds PTPRD/PTPRF/PTPRS.
LRRC4C binds PTPRF.
NCAM1/NCAM2 binds CNTN2.
L1CAM binds CNTN2.
NRCAM binds CNTN2.
APP binds CNTN2.
PTPRZ1 binds CNTN2.
CNTNAP2/111773318 [CNTNAP2] activates CNTN2.
NPHS1 binds NPHS1 and KIRREL2/KIRREL3/KIRREL1.
KIRREL2/KIRREL3/KIRREL1 activates CD2AP, TJP1, NCK1/NCK2, the complex of PARD3 + PARD6B/PARD6A/PARD6G + PRKCI and CASK.
NCK1/NCK2 indirectly activates WASL/111770701 [WASL].
WASL/111770701 [WASL] indirectly activates ARPC5 group (ARPC5, ARPC5L, ARPC3, ARPC1A, ARPC1B, ACTR3, ACTR3B, ACTR2, ARPC2, 100058358 [ARPC4]).
ARPC5 group activates ACTB/ACTG1.
TJP1 indirectly activates MAGI1/MAGI2.
MAGI1/MAGI2 activates ACTB/ACTG1.
CD2AP indirectly activates NPHS2.
NPHS2 activates TRPC6 and ACTB/ACTG1.
NPHS1 activates CD2AP, TJP1, NCK1/NCK2 and the complex of PARD3 + PARD6B/PARD6A/PARD6G + PRKCI.
KIRREL2/KIRREL3/KIRREL1 binds NPHS1 and KIRREL2/KIRREL3/KIRREL1.
NTRK3 binds PTPRS.
PTPRS activates CTNNB1 by dephosphorylation.
CTNNB1 binds CDH1.
LRRTM4 binds PTPRS.
SLITRK1 group (SLITRK1, SLITRK4, SLITRK5, SLITRK6, SLITRK2) binds PTPRS.
IL1RAPL1/IL1RAPL2 binds PTPRD.
PTPRD activates MTSS1/MTSS2.
IL1RAP binds PTPRD.
NLGN4X group (NLGN4X, NLGN3, NLGN1, NLGN2) binds PTPRD.
MPZ binds MPZ.
MPZ activates LOC100050470, PMP22 and MBP.
FGA/FGB/FGG binds ICAM1.
ICAM1 indirectly activates PRKCA/PRKCB/PRKCG via Calcium cation.
ICAM1 indirectly activates RHOA/RAC1.
ICAM1 activates MSN/RDX/EZR and ACTN1/ACTN4.
RHOA/RAC1 indirectly activates PTK2, BCAR1, PXN and MYLK4 group (MYLK4, MYLK2, MYLK3, MYLK).
RHOA/RAC1 activates MSN/RDX/EZR and ACTN1/ACTN4.
ACTN1/ACTN4 binds ACTB/ACTG1.
MSN/RDX/EZR binds ACTB/ACTG1.
PRKCA/PRKCB/PRKCG indirectly activates MAPK12 group (MAPK12, MAPK11, MAPK14, MAPK13), MAPK8/MAPK10/MAPK9 and MAPK1/MAPK3.
ITGAM/ITGB2/100056049 [ITGB2] binds ICAM1 and ICAM2.
ICAM2 activates MSN/RDX/EZR and ACTN1/ACTN4.
ITGAL/ITGB2/100056049 [ITGB2] binds ICAM1, ICAM2 and ICAM3.
ICAM3 activates MSN/RDX/EZR and ACTN1/ACTN4.
SLITRK1/SLITRK3/SLITRK2 binds PTPRD.
NECTIN3/NECTIN1/NECTIN4 binds NECTIN1.
NECTIN1 activates AFDN.
AFDN activates LMO7, SSX2IP, ACTN1/ACTN4, SORBS1, VCL and CDC42.
SSX2IP activates ACTB/ACTG1.
LMO7 activates ACTB/ACTG1.
ACTN1/ACTN4 activates ACTB/ACTG1.
CDC42 indirectly activates IQGAP1.
RAP1A/RAP1B/100049912 [RAP1A] indirectly activates IQGAP1.
SORBS1 activates ACTB/ACTG1.
VCL activates ACTB/ACTG1.
CD96 binds NECTIN1.
NECTIN3/NECTIN2 binds NECTIN2.
NECTIN2 activates AFDN.
TIGIT binds NECTIN2.
GD1b/D-Galactosyl-N-acetyl-D-galactosaminyl-(N-acetylneuraminyl)-D-galactosyl-D-glucosylceramide/N-Acetylneuraminyl-D-galactosyl-N-acetyl-D-galactosaminyl-(N-acetylneuraminyl)-D-galactosyl-D-glucosylceramide binds MAG.
MAG activates TUBA1A group (TUBA1A, TUBA8, TUBA4A, TUBAL3, TUBB, TUBB1, TUBB6, TUBB4B, TUBB4A, TUBB2A, TUBB3, 100051901 [TUBA], 100052388 [TUBA], 100059091 [TUBA], 100059285 [TUBA], 100065732 [TUBA], 100072403 [TUBA], LOC100050361) and DYNLL1/DYNLL2/100629328 [DYNLL].
CD209/LOC100066738 binds ICAM2 and ICAM3.
SLAMF1 binds SLAMF1.
SLAMF1 activates SH2D1A, SH2D1B, PTPN6/PTPN11/100146191 [PTPN11], INPP5D and CSK.
SH2D1A activates FYN/LCK.
FYN/LCK activates PRKCQ and INPP5D by phosphorylation.
INPP5D indirectly activates DOK1/DOK2.
DOK1/DOK2 indirectly activates RASA1.
SH2D1B activates FYN.
FYN activates PLCG1/PLCG2 by phosphorylation.
PLCG1/PLCG2 indirectly activates Calcium cation.
PLCG1/PLCG2 indirectly activates MAPK1/MAPK3.
CD244 binds CD48.
CD48 activates SH2D1A, SH2D1B, PTPN6/PTPN11/100146191 [PTPN11], INPP5D and CSK.
CD226 binds NECTIN2.
NECTIN3 group (NECTIN3, NECTIN1, NECTIN2, NECTIN4, 100070567 [PVR]) binds NECTIN3.
NECTIN3 activates AFDN.
TIGIT binds NECTIN3.
NECTIN1/NECTIN4 binds NECTIN4.
NECTIN4 activates AFDN.
CADM4 group (CADM4, CADM1, CADM2, CADM3, NECTIN1) binds CADM3.
CADM3 activates CASK, MPP3/MPP7/PALS2 and EPB41L1/EPB41L3/EPB41L2.
MPP3/MPP7/PALS2 indirectly activates ACTB/ACTG1.
CASK indirectly activates ACTB/ACTG1.
EPB41L1/EPB41L3/EPB41L2 indirectly activates ACTB/ACTG1.
CADM1 group (CADM1, CADM2, NECTIN3, CADM3) binds CADM1.
CADM1 activates CASK, MPP3/MPP7/PALS2 and EPB41L1/EPB41L3/EPB41L2.
CD2 binds CD48.
LY9 binds LY9.
LY9 activates SH2D1A, SH2D1B, PTPN6/PTPN11/100146191 [PTPN11], INPP5D and CSK.
CD48 binds CD244.
CD244 activates SH2D1A, SH2D1B, PTPN6/PTPN11/100146191 [PTPN11], INPP5D and CSK.
CD84 binds CD84.
CD84 activates SH2D1A, SH2D1B, PTPN6/PTPN11/100146191 [PTPN11], INPP5D and CSK.
SLAMF6 binds SLAMF6.
SLAMF6 activates SH2D1A, SH2D1B, PTPN6/PTPN11/100146191 [PTPN11], INPP5D and CSK.
SLAMF7 binds SLAMF7.
SLAMF7 activates SH2D1A, SH2D1B, PTPN6/PTPN11/100146191 [PTPN11], INPP5D and CSK.
CRTAM binds CADM1.
NECTIN2/100070567 [PVR] binds CD226.
CD226 activates the complex of ITGAL/ITGB2/100056049 [ITGB2] + FYN and GRB2.
GRB2 activates LCP2.
GRB2 indirectly activates PIK3R1 group (PIK3R1, PIK3R3, PIK3R2, PIK3CD, PIK3CB, PIK3CA).
PIK3R1 group indirectly activates AKT3/AKT1/AKT2.
AKT3/AKT1/AKT2 inhibits FOXO1 by phosphorylation.
LCP2 indirectly activates VAV3/VAV1/VAV2.
VAV3/VAV1/VAV2 indirectly activates PLCG1/PLCG2.
CD80 binds CD28.
CD28 activates PIK3R1 group and GRB2.
PIK3R1 group indirectly activates PDPK1.
PDPK1 indirectly activates AKT3/AKT1/AKT2.
CD86 binds CD28.
NECTIN3/NECTIN2/100070567 [PVR] binds TIGIT.
TIGIT activates GRB2.
GRB2 activates INPP5D.
INPP5D indirectly inhibits MAP2K1/MAP2K2, PIK3R1 group and TRAF6.
NECTIN1/100070567 [PVR] binds CD96.
CD96 activates GRB2.

[Genes]
MYLK4 (100050092): myosin light chain kinase family member 4 isoform X1 [K00907; EC 2.7.11.18]
MYLK2 (100053698): myosin light chain kinase 2, skeletal/cardiac muscle [K00907; EC 2.7.11.18]
MYLK3 (100056559): myosin light chain kinase 3 isoform X1 [K00907; EC 2.7.11.18]
MYLK (100070482): myosin light chain kinase, smooth muscle isoform X1 [K00907; EC 2.7.11.18]
PIK3CD (100051623): phosphatidylinositol 4,5-bisphosphate 3-kinase catalytic subunit delta isoform isoform X1 [K00922; EC 2.7.1.153]
PIK3CB (100051753): phosphatidylinositol 4,5-bisphosphate 3-kinase catalytic subunit beta isoform [K00922; EC 2.7.1.153]
PIK3CA (100058141): phosphatidylinositol 4,5-bisphosphate 3-kinase catalytic subunit alpha isoform isoform X1 [K00922; EC 2.7.1.153]
PLCG1 (100070545): 1-phosphatidylinositol 4,5-bisphosphate phosphodiesterase gamma-1 isoform X3 [K01116; EC 3.1.4.11]
CTNNB1 (100055241): catenin beta-1 [K02105]
PIK3R1 (100050227): phosphatidylinositol 3-kinase regulatory subunit alpha isoform X3 [K02649]
PIK3R3 (100052122): phosphatidylinositol 3-kinase regulatory subunit gamma isoform X1 [K02649]
PIK3R2 (100146348): phosphatidylinositol 3-kinase regulatory subunit beta [K02649]
PRKCA (100063318): protein kinase C alpha type isoform X1 [K02677; EC 2.7.11.13]
GSK3B (100061033): glycogen synthase kinase-3 beta isoform X6 [K03083; EC 2.7.11.26]
INPP5D (100064896): phosphatidylinositol 3,4,5-trisphosphate 5-phosphatase 1 [K03084; EC 3.1.3.86]
TRAF6 (100052296): TNF receptor-associated factor 6 [K03175; EC 2.3.2.27]
FGA (100069763): fibrinogen alpha chain [K03903]
FGB (100069774): fibrinogen beta chain [K03904]
FGG (100147221): fibrinogen gamma chain [K03905]
PARD3 (100060218): partitioning defective 3 homolog isoform X1 [K04237]
RASA1 (100073242): ras GTPase-activating protein 1 [K04352]
100049912: Ras-related protein Rap-1A [K04353]
RAP1A (100058930): ras-related protein Rap-1A [K04353]
FGFR1 (100057614): fibroblast growth factor receptor 1 isoform X1 [K04362; EC 2.7.10.1]
GRB2 (100051866): growth factor receptor-bound protein 2 [K04364]
MAP2K1 (100065996): dual specificity mitogen-activated protein kinase kinase 1 isoform X2 [K04368; EC 2.7.12.2]
MAP2K2 (100063190): dual specificity mitogen-activated protein kinase kinase 2 [K04369; EC 2.7.12.2]
MAPK1 (100057701): mitogen-activated protein kinase 1 isoform X2 [K04371; EC 2.7.11.24]
MAPK3 (100066173): mitogen-activated protein kinase 3 [K04371; EC 2.7.11.24]
RAC1 (100061732): ras-related C3 botulinum toxin substrate 1 isoform X1 [K04392]
CDC42 (100058188): cell division control protein 42 homolog [K04393]
PAK1 (100063217): serine/threonine-protein kinase PAK 1 [K04409; EC 2.7.11.1]
PAK2 (100060183): serine/threonine-protein kinase PAK 2 [K04410; EC 2.7.11.1]
MAPK8 (100051798): mitogen-activated protein kinase 8 isoform X1 [K04440; EC 2.7.11.24]
MAPK10 (100052608): mitogen-activated protein kinase 10 isoform X1 [K04440; EC 2.7.11.24]
MAPK9 (100057961): mitogen-activated protein kinase 9 isoform X1 [K04440; EC 2.7.11.24]
MAPK12 (100056239): mitogen-activated protein kinase 12 [K04441; EC 2.7.11.24]
MAPK11 (100056278): mitogen-activated protein kinase 11 isoform X1 [K04441; EC 2.7.11.24]
MAPK14 (100063532): mitogen-activated protein kinase 14 isoform X1 [K04441; EC 2.7.11.24]
MAPK13 (106782258): mitogen-activated protein kinase 13 [K04441; EC 2.7.11.24]
AKT3 (100054961): RAC-gamma serine/threonine-protein kinase isoform X1 [K04456; EC 2.7.11.1]
AKT1 (100061130): RAC-alpha serine/threonine-protein kinase isoform X1 [K04456; EC 2.7.11.1]
AKT2 (100064671): RAC-beta serine/threonine-protein kinase [K04456; EC 2.7.11.1]
RHOA (100053343): transforming protein RhoA [K04513]
APP (100066294): amyloid-beta A4 protein isoform X3 [K04520]
IL1RAP (100068726): interleukin-1 receptor accessory protein isoform X3 [K04723]
SCN8A (100052777): voltage-gated sodium channel type VIII alpha [K04840]
KCNA1 (100051648): potassium voltage-gated channel Shaker-related subfamily A member 1 [K04874]
KCNA2 (100058705): potassium voltage-gated channel Shaker-related subfamily A member 2 [K04875]
KCNA4 (100147664): potassium voltage-gated channel subfamily A member 4 [K04877]
KCNA6 (100051577): potassium voltage-gated channel Shaker-related subfamily A member 6 [K04879]
KCNQ2 (100146986): potassium voltage-gated channel KQT-like subfamily member 2 [K04927]
KCNQ3 (100057886): potassium voltage-gated channel KQT-like subfamily member 3 [K04928]
TRPC6 (100061175): transient receptor potential cation channel subfamily C member 6 [K04969]
KDR (100033959): vascular endothelial growth factor receptor 2 isoform X2 [K05098; EC 2.7.10.1]
NTRK3 (100069852): NT-3 growth factor receptor isoform X2 [K05101; EC 2.7.10.1]
IL1RAPL1 (100052404): interleukin-1 receptor accessory protein-like 1 [K05170]
IL1RAPL2 (100055002): X-linked interleukin-1 receptor accessory protein-like 2 [K05170]
CD80 (100071012): T-lymphocyte activation antigen CD80 [K05412]
CD86 (100060767): T-lymphocyte activation antigen CD86 isoform X5 [K05413]
BAIAP2 (100050207): brain-specific angiogenesis inhibitor 1-associated protein 2 isoform X1 [K05627]
MAGI2 (100056814): membrane-associated guanylate kinase, WW and PDZ domain-containing protein 2 isoform X1 [K05629]
MAGI1 (100049816): membrane-associated guanylate kinase, WW and PDZ domain-containing protein 1 isoform X14 [K05631]
CDH1 (100066844): cadherin-1 [K05689]
ACTB (100033878): actin, cytoplasmic 1 [K05692]
ACTG1 (100050139): actin, cytoplasmic 2 [K05692]
PTPRF (100053205): receptor-type tyrosine-protein phosphatase F isoform X1 [K05695; EC 3.1.3.48]
PTPN6 (100052882): tyrosine-protein phosphatase non-receptor type 6 isoform X2 [K05697; EC 3.1.3.48]
ACTN1 (100053070): alpha-actinin-1 isoform X1 [K05699]
ACTN4 (100066343): alpha-actinin-4 isoform X1 [K05699]
VCL (100064165): vinculin isoform X1 [K05700]
TJP1 (100050412): tight junction protein ZO-1 isoform X1 [K05701]
AFDN (100054846): afadin isoform X1 [K05702]
FYN (102149085): tyrosine-protein kinase Fyn isoform X1 [K05703; EC 2.7.10.2]
SRC (100069870): proto-oncogene tyrosine-protein kinase Src isoform X1 [K05704; EC 2.7.10.2]
ITGAL (100065508): integrin alpha-L isoform X2 [K05718]
ITGB1 (100055024): integrin beta-1 precursor [K05719]
PTK2 (100058245): focal adhesion kinase 1 isoform X12 [K05725; EC 2.7.10.2]
BCAR1 (100068908): breast cancer anti-estrogen resistance protein 1 isoform X1 [K05726]
CSK (100051462): tyrosine-protein kinase CSK [K05728; EC 2.7.10.4]
VAV3 (100057737): guanine nucleotide exchange factor VAV3 isoform X1 [K05730]
VAV1 (100066010): proto-oncogene vav [K05730]
VAV2 (100069175): guanine nucleotide exchange factor VAV2 isoform X1 [K05730]
PAK3 (100054315): serine/threonine-protein kinase PAK 3 isoform X3 [K05733; EC 2.7.11.1]
PAK4 (100067000): serine/threonine-protein kinase PAK 4 isoform X1 [K05734; EC 2.7.11.1]
PAK6 (100071463): serine/threonine-protein kinase PAK 6 [K05735; EC 2.7.11.1]
PAK5 (100051415): serine/threonine-protein kinase PAK 5 [K05736; EC 2.7.11.1]
GIT1 (100146940): ARF GTPase-activating protein GIT1 isoform X1 [K05737]
ARPC5 (100051848): actin-related protein 2/3 complex subunit 5 [K05754]
ARPC5L (100067289): actin-related protein 2/3 complex subunit 5-like protein [K05754]
100058358: actin-related protein 2/3 complex subunit 4 isoform X14 [K05755]
ARPC3 (100058336): actin-related protein 2/3 complex subunit 3 [K05756]
ARPC1A (100059256): actin-related protein 2/3 complex subunit 1A [K05757]
ARPC1B (100059292): actin-related protein 2/3 complex subunit 1B isoform X1 [K05757]
ARPC2 (100058331): actin-related protein 2/3 complex subunit 2 [K05758]
PXN (100053811): paxillin isoform X1 [K05760]
RDX (100061858): radixin isoform X3 [K05762]
MSN (100065348): moesin [K05763]
LYN (100053129): tyrosine-protein kinase Lyn isoform X1 [K05854; EC 2.7.10.2]
LCK (100146139): tyrosine-protein kinase Lck isoform X1 [K05856; EC 2.7.10.2]
PLCG2 (100055670): 1-phosphatidylinositol 4,5-bisphosphate phosphodiesterase gamma-2 isoform X2 [K05859; EC 3.1.4.11]
PRKCI (100063737): protein kinase C iota type [K06069; EC 2.7.11.13]
NECTIN1 (100063411): nectin-1 [K06081]
LMO7 (100052118): LIM domain only protein 7 isoform X9 [K06084]
SSX2IP (100064652): afadin- and alpha-actinin-binding protein isoform X1 [K06085]
SORBS1 (100061292): sorbin and SH3 domain-containing protein 1 isoform X1 [K06086]
F11R (100066720): junctional adhesion molecule A [K06089]
PARD6B (100052187): partitioning defective 6 homolog beta [K06093]
PARD6A (100053411): partitioning defective 6 homolog alpha isoform X1 [K06093]
PARD6G (100065587): partitioning defective 6 homolog gamma [K06093]
MPDZ (100052067): multiple PDZ domain protein [K06095]
TJP2 (100050442): tight junction protein 2 [K06098]
CASK (100050565): peripheral plasma membrane protein CASK isoform X9 [K06103; EC 2.7.11.1]
SPTAN1 (100066945): spectrin alpha chain, non-erythrocytic 1 isoform X1 [K06114]
SPTBN1 (100052695): spectrin beta, non-erythrocytic 1/4/5 [K06115]
SPTBN5 (100071053): spectrin beta, non-erythrocytic 1/4/5 [K06115]
SPTBN4 (100146416): spectrin beta, non-erythrocytic 1/4/5 [K06115]
PDPK1 (100630736): 3-phosphoinositide-dependent protein kinase 1 isoform X1 [K06276; EC 2.7.11.1]
CD2 (100034205): T-cell surface antigen CD2 precursor [K06449]
ITGAM (100064803): integrin alpha-M isoform X1 [K06461]
ITGAX (100064779): integrin alpha-X precursor [K06462]
100056049: integrin beta-2 [K06464]
ITGB2 (100056128): integrin beta-2 [K06464]
CD28 (100067829): T-cell-specific surface glycoprotein CD28 [K06470]
CD48 (100053868): CD48 antigen precursor [K06479]
ITGA4 (100067886): integrin alpha-4 isoform X1 [K06483]
ITGA5 (100064655): integrin alpha-5 [K06484]
ICAM3 (100058074): intercellular adhesion molecule 3 [K06486]
ICAM1 (100058207): intercellular adhesion molecule 1 [K06490]
NCAM1 (100062164): neural cell adhesion molecule 1 isoform X9 [K06491]
NCAM2 (100067189): neural cell adhesion molecule 2 isoform X1 [K06491]
ITGB3 (100009709): integrin beta-3 precursor [K06493]
CD84 (100058754): SLAM family member 5 isoform X1 [K06511]
CD96 (100061586): T-cell surface protein tactile isoform X1 [K06517]
ICAM2 (100064400): intercellular adhesion molecule 2 isoform X1 [K06523]
NECTIN2 (100065463): nectin-2 isoform X2 [K06531]
SLAMF1 (100053816): signaling lymphocytic activation molecule isoform X2 [K06536]
100070567: poliovirus receptor homolog isoform X1 [K06539]
L1CAM (100059024): neural cell adhesion molecule L1 isoform X1 [K06550]
LOC100066738 (100066738): CD209 antigen-like protein E [K06563]
CD209 (100629660): CD209 antigen isoform X1 [K06563]
CD226 (100060036): CD226 antigen isoform X1 [K06567]
LY9 (100058830): T-lymphocyte surface antigen Ly-9 isoform X2 [K06570]
CD244 (100058865): natural killer cell receptor 2B4 isoform X2 [K06582]
NECTIN3 (100071640): nectin-3 isoform X1 [K06592]
NECTIN4 (100066309): nectin-4 isoform X4 [K06593]
ABL1 (100069715): tyrosine-protein kinase ABL1 isoform X1 [K06619; EC 2.7.10.2]
NRP1 (100060430): neuropilin-1 isoform X2 [K06724]
SLAMF7 (100058797): SLAM family member 7 isoform X1 [K06733]
JAM2 (100053905): junctional adhesion molecule B [K06735]
CDH2 (100065078): cadherin-2 [K06736]
ROBO1 (100069075): roundabout homolog 1 isoform X6 [K06753]
ROBO2 (100068957): roundabout homolog 2 isoform X4 [K06754]
ROBO3 (100072287): roundabout homolog 3 [K06755]
NRCAM (100050997): neuronal cell adhesion molecule isoform X1 [K06756]
NFASC (100054575): neurofascin isoform X3 [K06757]
CNTN1 (100049925): contactin-1 isoform X1 [K06759]
CNTN2 (100050179): contactin-2 isoform X1 [K06760]
DCC (100054013): netrin receptor DCC [K06765]
MPZ (100034024): myelin protein P0 precursor [K06770]
MAG (100050806): myelin-associated glycoprotein isoform X1 [K06771]
PTPRD (100051885): receptor-type tyrosine-protein phosphatase delta [K06777; EC 3.1.3.48]
PTPRS (102149682): receptor-type tyrosine-protein phosphatase S isoform X1 [K06778; EC 3.1.3.48]
CADM3 (100053379): cell adhesion molecule 3 isoform X1 [K06780]
CADM1 (100062374): cell adhesion molecule 1 isoform X4 [K06781]
CADM2 (100069765): cell adhesion molecule 2 isoform X1 [K06782]
CADM4 (100070257): cell adhesion molecule 4 isoform X2 [K06783]
ROBO4 (100072289): roundabout homolog 4 isoform X1 [K06784]
JAM3 (100072872): junctional adhesion molecule C isoform X1 [K06785]
IGSF5 (100059010): immunoglobulin superfamily member 5 isoform X1 [K06786]
ESAM (100072264): endothelial cell-selective adhesion molecule [K06787]
CXADR (100067795): coxsackievirus and adenovirus receptor isoform X1 [K06788]
CLMP (100071682): LOW QUALITY PROTEIN: CXADR-like membrane protein [K06789]
CLMP (111774236): CXADR-like membrane protein [K06789]
NRP2 (100066305): neuropilin-2 isoform X1 [K06819]
PLXNA2 (100051646): plexin A [K06820]
PLXNA3 (100058349): plexin A [K06820]
PLXNA1 (100060411): plexin A [K06820]
PLXNA4 (100068428): plexin A [K06820]
SLIT1 (102147611): slit 1 [K06838]
SLIT2 (100068338): slit 2 [K06839]
NTN1 (100073071): netrin 1 [K06843]
SLIT3 (100070488): slit homolog 3 protein [K06850]
FOXO1 (100050481): forkhead box protein O1 [K07201]
PTPN11 (100056857): tyrosine-protein phosphatase non-receptor type 11 isoform X1 [K07293; EC 3.1.3.48]
100146191: tyrosine-protein phosphatase non-receptor type 11 isoform X1 [K07293; EC 3.1.3.48]
LCP2 (100059274): lymphocyte cytosolic protein 2 isoform X2 [K07361]
NCK1 (100053397): NCK adaptor protein 1 [K07365]
TUBA1A (100051840): tubulin alpha-1A chain [K07374]
100051901: tubulin alpha-1C chain [K07374]
100052388: tubulin alpha-3 chain [K07374]
TUBA8 (100054576): tubulin alpha-8 chain isoform X2 [K07374]
100059091: tubulin alpha-1B chain [K07374]
TUBA4A (100059249): tubulin alpha-4A chain [K07374]
100059285: tubulin alpha-1D chain [K07374]
100065732: tubulin alpha-3 chain [K07374]
100072403: tubulin alpha-3 chain [K07374]
TUBAL3 (100146855): tubulin alpha chain-like 3 [K07374]
LOC100050361 (100050361): tubulin beta-2B chain [K07375]
TUBB (100051013): tubulin beta chain [K07375]
TUBB1 (100056684): tubulin beta-1 chain isoform X1 [K07375]
TUBB6 (100058421): tubulin beta-6 chain [K07375]
TUBB4B (100059595): tubulin beta-4B chain [K07375]
TUBB4A (100065776): tubulin beta-4A chain [K07375]
TUBB2A (100629875): tubulin beta-2A chain [K07375]
TUBB3 (111772826): tubulin beta-3 chain [K07375]
NLGN4X (100050709): neuroligin-4, X-linked isoform X2 [K07378]
NLGN3 (100055823): neuroligin-3 isoform X2 [K07378]
NLGN1 (100058013): neuroligin-1 isoform X3 [K07378]
NLGN2 (100072981): neuroligin-2 isoform X1 [K07378]
CNTNAP1 (100052467): contactin-associated protein 1 [K07379]
CNTNAP2 (100060296): contactin-associated protein-like 2 [K07380]
111773318: contactin-associated protein-like 2 isoform X1 [K07380]
UNC5D (100058060): netrin receptor UNC5D isoform X1 [K07521]
UNC5C (100065541): netrin receptor UNC5C isoform X2 [K07521]
UNC5A (100068742): netrin receptor UNC5A isoform X1 [K07521]
UNC5B (100072764): netrin receptor UNC5B isoform X1 [K07521]
LRRC4C (100049944): leucine-rich repeat-containing protein 4C [K07523]
SRGAP2 (100050923): SLIT-ROBO Rho GTPase-activating protein 2 isoform X1 [K07526]
SRGAP1 (100051440): SLIT-ROBO Rho GTPase-activating protein 1 isoform X1 [K07526]
SRGAP3 (100052590): SLIT-ROBO Rho GTPase-activating protein 3 isoform X2 [K07526]
RAP1B (100052025): ras-related protein Rap-1b [K07836]
ARF6 (100065920): ADP-ribosylation factor 6 [K07941]
SH2D1B (100058250): SH2 domain-containing protein 1B [K07989]
SH2D1A (100054960): SH2 domain-containing protein 1A isoform X1 [K07990]
EZR (100059467): ezrin [K08007]
RAPGEF2 (100069003): rap guanine nucleotide exchange factor 2 isoform X14 [K08018]
RAPGEF6 (100063392): rap guanine nucleotide exchange factor 6 [K08020]
PTPRZ1 (100071439): receptor-type tyrosine-protein phosphatase zeta isoform X1 [K08114; EC 3.1.3.48]
TRIO (100070270): triple functional domain protein isoform X1 [K08810; EC 2.7.11.1]
ANK2 (100064198): ankyrin-2 isoform X1 [K09255]
ANK3 (100062775): ankyrin-3 isoform X1 [K09259]
MYH11 (100050346): myosin-11 isoform X1 [K10352]
MYH9 (100054482): myosin-9 [K10352]
MYH10 (100062708): myosin-10 isoform X1 [K10352]
MYH14 (100630525): myosin-14 isoform X1 [K10352]
DYNLL1 (100053227): dynein light chain 1, cytoplasmic [K10418]
DYNLL2 (100070859): dynein light chain 2, cytoplasmic [K10418]
100629328: dynein light chain 1, cytoplasmic-like [K10418]
MYL6 (100052035): myosin light polypeptide 6 isoform X2 [K12751]
MYL6B (100059367): myosin light chain 6B [K12751]
MYL9 (100055199): myosin regulatory light polypeptide 9 [K12755]
LOC100051370 (100051370): myosin regulatory light polypeptide 9 isoform X2 [K12757]
LOC100062440 (100062440): myosin regulatory light chain 12B [K12757]
111771616: myosin regulatory light chain 12B-like [K12757]
CD2AP (100068514): CD2-associated protein isoform X1 [K13738]
DOK1 (100069014): docking protein 1 [K14752]
RIMS1 (100071160): regulating synaptic membrane exocytosis protein 1 isoform X21 [K15291]
ERC1 (100050184): ELKS/Rab6-interacting/CAST family member 1 isoform X1 [K16072]
TIGIT (100071301): T-cell immunoreceptor with Ig and ITIM domains [K16350]
LRFN4 (102149129): leucine-rich repeat and fibronectin type-III domain-containing protein 4 [K16357]
LRFN5 (100051175): leucine-rich repeat and fibronectin type-III domain-containing protein 5 [K16358]
LRRC4B (100146202): leucine-rich repeat-containing protein 4B [K16360]
CRTAM (100071643): cytotoxic and regulatory T-cell molecule isoform X1 [K16361]
CRTAM (111767443): cytotoxic and regulatory T-cell molecule-like isoform X1 [K16361]
GLDN (100055233): gliomedin [K16364]
IQGAP1 (100068724): ras GTPase-activating-like protein IQGAP1 isoform X1 [K16848]
SLAMF6 (100058672): SLAM family member 6 isoform X1 [K16852]
ACTR2 (100063005): actin-related protein 2 isoform X2 [K17260]
MBP (100063306): myelin basic protein isoform X3 [K17269]
PRKCQ (100070207): protein kinase C theta type isoform X1 [K18052; EC 2.7.11.13]
NPHS2 (100050627): podocin isoform X1 [K18268]
ACTR3 (100033909): actin-related protein 3 [K18584]
ACTR3B (100065073): actin-related protein 3B isoform X1 [K18584]
PMP22 (100034146): peripheral myelin protein 22 [K19289]
PRKCB (100069215): protein kinase C beta type isoform X1 [K19662; EC 2.7.11.13]
PRKCG (100062549): protein kinase C gamma type [K19663; EC 2.7.11.13]
NCK2 (100049884): NCK adaptor protein 2 [K19862]
MTSS1 (100067482): metastasis suppressor protein 1 isoform X1 [K20128]
MTSS2 (100146625): MTSS1-like protein isoform X1 [K20128]
DOK2 (100053679): docking protein 2 isoform X1 [K20234]
GRIP2 (100055835): glutamate receptor-interacting protein 2 isoform X1 [K20251]
GRIP1 (100058112): glutamate receptor-interacting protein 1 isoform X4 [K20251]
CASKIN2 (100051742): caskin-2 [K21952]
CASKIN1 (100068183): caskin-1 isoform X1 [K21952]
WASL (100071546): neural Wiskott-Aldrich syndrome protein [K23612]
111770701: uncharacterized protein LOC111770701 [K23612]
SPTBN2 (100052745): spectrin beta, non-erythrocytic 2 [K23932]
EPB41L1 (100055108): band 4.1-like protein 1 isoform X1 [K23961]
EPB41L3 (100059101): band 4.1-like protein 3 isoform X1 [K23961]
EPB41L2 (100067494): band 4.1-like protein 2 isoform X1 [K23961]
MPP3 (100051680): MAGUK p55 subfamily member 3 isoform X1 [K24049]
MPP7 (100064840): MAGUK p55 subfamily member 7 isoform X1 [K24049]
NPHS1 (100147013): nephrin [K24496]
LOC100050470 (100050470): myelin P2 protein [K24977]
SLITRK1 (100050220): SLIT and NTRK-like protein 1 precursor [K25832]
SLITRK2 (100055684): SLIT and NTRK-like protein 2 [K25833]
SLITRK3 (100063273): SLIT and NTRK-like protein 3 [K25834]
SLITRK4 (100055730): SLIT and NTRK-like protein 4 isoform X1 [K25835]
SLITRK5 (100050289): SLIT and NTRK-like protein 5 [K25836]
SLITRK6 (100056458): SLIT and NTRK-like protein 6 precursor [K25837]
KIRREL2 (100051677): kin of IRRE-like protein 2 [K25874]
KIRREL3 (100072467): kin of IRRE-like protein 3 isoform X1 [K25874]
KIRREL1 (100147173): kin of IRRE-like protein 1 isoform X1 [K25874]
PPFIA3 (100054955): liprin-alpha-3 isoform X1 [K26226]
PPFIA2 (100061038): liprin-alpha-2 isoform X16 [K26226]
PPFIA4 (100065130): liprin-alpha-4 isoform X1 [K26226]
PPFIA1 (100147331): liprin-alpha-1 isoform X1 [K26226]
111772089: liprin-alpha-1-like [K26226]
JAML (100062876): junctional adhesion molecule-like [K28137]
PALS2 (100068339): MAGUK p55 subfamily member 6 isoform X1 [K28619]
LRRTM4 (100068530): leucine-rich repeat transmembrane neuronal protein 4 isoform X2 [K28622]
